Thiamine biosynthesis in Sarcina JB2

Genome GCF_015708635.1 (Clostridia); 7 of 11 orthologous groups present.

- ThiC, 4-amino-2-methyl-5-hydroxymethylpyrimidine (HMP) synthase ThiC (COG0422; EC 4.1.99.17): HH195_RS05655 (WP_196370118.1, 434 aa)
  5-amino-1-(5-phospho-beta-D-ribosyl)imidazole + S-adenosyl-L-methionine = 4-amino-2-methyl-5-(phosphooxymethyl)pyrimidine + CO + 5'-deoxyadenosine + formate + L-methionine + 3 H(+)
- ThiS, Sulfur carrier protein ThiS (COG2104): HH195_RS05680 (WP_070101116.1, 64 aa)
- ThiE, Thiamine monophosphate synthase (COG0352; EC 2.5.1.3): HH195_RS05660 (WP_196370120.1, 202 aa), HH195_RS12580 (WP_243278564.1, 226 aa)
  (1) 2-[(2R,5Z)-2-carboxy-4-methylthiazol-5(2H)-ylidene]ethyl phosphate + 4-amino-2-methyl-5-(diphosphooxymethyl)pyrimidine + 2 H(+) = thiamine phosphate + CO2 + diphosphate. (2) 2-(2-carboxy-4-methylthiazol-5-yl)ethyl phosphate + 4-amino-2-methyl-5-(diphosphooxymethyl)pyrimidine + 2 H(+) = thiamine phosphate + CO2 + diphosphate. (3) 4-methyl-5-(2-phosphooxyethyl)-thiazole + 4-amino-2-methyl-5-(diphosphooxymethyl)pyrimidine + H(+) = thiamine phosphate + diphosphate
- ThiI, Adenylyl- and sulfurtransferase ThiI (COG0301; EC 2.8.1.4): HH195_RS06500 (WP_196370322.1, 385 aa)
  [ThiI sulfur-carrier protein]-S-sulfanyl-L-cysteine + a uridine in tRNA + 2 reduced [2Fe-2S]-[ferredoxin] + ATP + H(+) = [ThiI sulfur-carrier protein]-L-cysteine + a 4-thiouridine in tRNA + 2 oxidized [2Fe-2S]-[ferredoxin] + AMP + diphosphate
- ThiG, Thiazole synthase ThiGH, ThiG subunit (COG2022; EC 2.8.1.10): HH195_RS05670 (WP_196370123.1, 254 aa)
  [ThiS sulfur-carrier protein]-C-terminal-Gly-aminoethanethioate + 2-iminoacetate + 1-deoxy-D-xylulose 5-phosphate = [ThiS sulfur-carrier protein]-C-terminal Gly-Gly + 2-[(2R,5Z)-2-carboxy-4-methylthiazol-5(2H)-ylidene]ethyl phosphate + 2 H2O + H(+)
- ThiH, 2-iminoacetate synthase ThiH (COG1060; EC 4.1.99.19): HH195_RS05665 (WP_196370122.1, 367 aa), HH195_RS05695 (WP_196370126.1, 461 aa)
  L-tyrosine + S-adenosyl-L-methionine + NADPH = 2-iminoacetate + 4-methylphenol + 5'-deoxyadenosine + L-methionine + NADP(+)
- ThiN, Thiamine pyrophosphokinase (COG1564; EC 2.7.6.2): HH195_RS06965 (WP_058991992.1, 210 aa)
  thiamine + ATP = thiamine diphosphate + AMP + H(+)
Not found in this genome: ThiD (COG0351), ThiL (COG0611), ThiM (COG2145), ThiR (COG1992)
